UMP biosynthesis via de novo pathway in Caenorhabditis remanei

Class: Pyrimidine metabolism. Proteins placed by automatic annotation (unreviewed entries).

Sub-pathway: (S)-dihydroorotate from bicarbonate
Step 2 of 3: aspartate carbamoyltransferase (EC 2.1.3.2). Genes: CRE_12452 (E3NVV9)
  carbamoyl phosphate + L-aspartate = N-carbamoyl-L-aspartate + phosphate + H(+) [RHEA:20013]
Step 2 of 3: aspartate carbamoyltransferase (EC 2.1.3.2); carbamoyl-phosphate synthase (glutamine-hydrolyzing) (EC 6.3.5.5); dihydroorotase (EC 3.5.2.3); carbamoyl-phosphate synthase (ammonia) (EC 6.3.4.16); glutaminase (EC 3.5.1.2). Genes: Cre-pyr-1 (CRE_01919, E3LGA7), FL82_06166 (A0A261AX67)
  carbamoyl phosphate + L-aspartate = N-carbamoyl-L-aspartate + phosphate + H(+) [RHEA:20013]
  hydrogencarbonate + L-glutamine + 2 ATP + H2O = carbamoyl phosphate + L-glutamate + 2 ADP + phosphate + 2 H(+) [RHEA:18633]
  (S)-dihydroorotate + H2O = N-carbamoyl-L-aspartate + H(+) [RHEA:24296]
  hydrogencarbonate + NH4(+) + 2 ATP = carbamoyl phosphate + 2 ADP + phosphate + 2 H(+) [RHEA:18029]
  L-glutamine + H2O = L-glutamate + NH4(+) [RHEA:15889]

Sub-pathway: orotate from (S)-dihydroorotate (quinone route)
Step 1 of 1: dihydroorotate dehydrogenase (quinone) (EC 1.3.5.2). Genes: Cre-dhod-1 (CRE_03976, E3LY53), FL82_07877 (A0A261AR10)
  (S)-dihydroorotate + a quinone = orotate + a quinol [RHEA:30187]

Not placed at a step:
Other members. Genes: CRE_01918 (E3LGA5), Cre-umps-1 (CRE_04795, E3LZA5), CRE_24014 (E3MGH1), FL82_12784 (A0A260YN08), FL82_20816 (A0A261A310)
